Pathway: N-Glycan biosynthesis - Arachis hypogaea (peanut)
KEGG pathway ahf00510
Organism: Arachis hypogaea (peanut) (Eukaryotes > Plants > Eudicots > Pea family)
Projected from a reference pathway through KEGG orthologs, so not all of it need apply to this organism.
Class: Metabolism > Glycan biosynthesis and metabolism

N-glycans or asparagine-linked glycans are major constituents of glycoproteins in eukaryotes. N-glycans are covalently attached to asparagine with the consensus sequence of Asn-X-Ser/Thr by an N-glycosidic bond, GlcNAc b1- Asn. Biosynthesis of N-glycans begins on the cytoplasmic face of the ER membrane with the transferase reaction of UDP-GlcNAc and the lipid-like precursor P-Dol (dolichol phosphate) to generate GlcNAc a1- PP-Dol. After sequential addition of monosaccharides by ALG glycosyltransferases, the N-glycan precursor is attached by the OST (oligosaccharyltransferase) complex to the polypeptide chain that is being synthesized and translocated through the ER membrane. The protein-bound N-glycan precursor is subsequently trimmed, extended, and modified in the ER and Golgi by a complex series of reactions catalyzed by membrane-bound glycosidases and glycosyltransferases. N-glycans thus synthesized are classified into three types: high-mannose type, complex type, and hybrid type. Defects in N-glycan biosynthesis lead to a variety of human diseases known as congenital disorders of glycosylation.

[N-glycan precursor biosynthesis (module M00055, complete in this genome)]
Step 1: Dolichyl phosphate => N-Acetyl-D-glucosaminyldiphosphodolichol. UDP-N-acetyl-alpha-D-glucosamine + Dolichyl phosphate <=> UMP + N-Acetyl-D-glucosaminyldiphosphodolichol (R05969, EC 2.7.8.15). Catalysed by UDP-N-acetylglucosamine--dolichyl-phosphate N-acetylglucosaminephosphotransferase: 112727556, 112789672.
Step 2: N-Acetyl-D-glucosaminyldiphosphodolichol => N,N'-Chitobiosyldiphosphodolichol. UDP-N-acetyl-D-glucosamine + N-Acetyl-D-glucosaminyldiphosphodolichol <=> UDP + N,N'-Chitobiosyldiphosphodolichol (R05970, EC 2.4.1.141). Catalysed by beta-1,4-N-acetylglucosaminyltransferase: 112741471, 112796182; beta-1,4-N-acetylglucosaminyltransferase: 112716887, 112782435.
Step 3: N,N'-Chitobiosyldiphosphodolichol => (GlcNAc)2 (Man)1 (PP-Dol)1. GDP-D-mannose + N,N'-Chitobiosyldiphosphodolichol <=> GDP + G00003 (R05972, EC 2.4.1.142). Catalysed by beta-1,4-mannosyltransferase: 112737600, 112789728.
Step 4: (GlcNAc)2 (Man)1 (PP-Dol)1 => (GlcNAc)2 (Man)2 (PP-Dol)1. GDP-D-mannose + G00003 <=> GDP + G00004 (R05973, EC 2.4.1.132). Catalysed by alpha-1,3/alpha-1,6-mannosyltransferase: 112703598, 112765901, 112770879.
Step 5: (GlcNAc)2 (Man)2 (PP-Dol)1 => (GlcNAc)2 (Man)3 (PP-Dol)1. GDP-D-mannose + G00004 <=> GDP + G00005 (R06238, EC 2.4.1.257). Catalysed by alpha-1,3/alpha-1,6-mannosyltransferase: 112703598, 112765901, 112770879.
Step 6: (GlcNAc)2 (Man)3 (PP-Dol)1 => (GlcNAc)2 (Man)4 (PP-Dol)1. G00005 + GDP-D-mannose <=> G10526 + GDP (R06127, EC 2.4.1.131). Catalysed by alpha-1,2-mannosyltransferase: 112710644, 112716810, 112775743.
Step 7: (GlcNAc)2 (Man)4 (PP-Dol)1 => (GlcNAc)2 (Man)5 (PP-Dol)1. G10526 + GDP-D-mannose <=> G00006 + GDP (R06128, EC 2.4.1.131). Catalysed by alpha-1,2-mannosyltransferase: 112710644, 112716810, 112775743.
Step 8: (GlcNAc)2 (Man)5 (PP-Dol)1 => (GlcNAc)2 (Man)6 (PP-Dol)1. Dolichyl phosphate D-mannose + G00006 <=> Dolichyl phosphate + G10595 (R06258, EC 2.4.1.258). Catalysed by alpha-1,3-mannosyltransferase: 112695809, 112756385.
Step 9: (GlcNAc)2 (Man)6 (PP-Dol)1 => (GlcNAc)2 (Man)7 (PP-Dol)1. Dolichyl phosphate D-mannose + G10595 <=> Dolichyl phosphate + G10596 (R06259, EC 2.4.1.259). Catalysed by alpha-1,2-mannosyltransferase: 112737921, 112790063.
Step 10: (GlcNAc)2 (Man)7 (PP-Dol)1 => (GlcNAc)2 (Man)8 (PP-Dol)1. Dolichyl phosphate D-mannose + G10596 <=> Dolichyl phosphate + G10597 (R06260, EC 2.4.1.260). Catalysed by alpha-1,6-mannosyltransferase: 112710211, 112776335.
Step 11: (GlcNAc)2 (Man)8 (PP-Dol)1 => (GlcNAc)2 (Man)9 (PP-Dol)1. Dolichyl phosphate D-mannose + G10597 <=> Dolichyl phosphate + G00007 (R06261, EC 2.4.1.261). Catalysed by alpha-1,2-mannosyltransferase: 112737921, 112790063.
Step 12: From the substrate of step 1: Dolichyl phosphate => Dolichyl beta-D-glucosyl phosphate. UDP-glucose + Dolichyl phosphate <=> UDP + Dolichyl beta-D-glucosyl phosphate (R01005, EC 2.4.1.117). Catalysed by dolichyl-phosphate beta-glucosyltransferase: 112744901, 112798190.
Step 13: Dolichyl beta-D-glucosyl phosphate + (GlcNAc)2 (Man)9 (PP-Dol)1 => (Glc)1 (GlcNAc)2 (Man)9 (PP-Dol)1. Dolichyl D-glucosyl phosphate + G00007 <=> Dolichyl phosphate + G10598 (R06262, EC 2.4.1.267). Catalysed by alpha-1,3-glucosyltransferase: 112702326, 112762425.
Step 14: (Glc)1 (GlcNAc)2 (Man)9 (PP-Dol)1 => (Glc)2 (GlcNAc)2 (Man)9 (PP-Dol)1. Dolichyl D-glucosyl phosphate + G10598 <=> Dolichyl phosphate + G10599 (R06263, EC 2.4.1.265). Catalysed by alpha-1,3-glucosyltransferase: 112740941, 112795663.
Step 15: (Glc)2 (GlcNAc)2 (Man)9 (PP-Dol)1 => (Glc)3 (GlcNAc)2 (Man)9 (PP-Dol)1. Dolichyl D-glucosyl phosphate + G10599 <=> Dolichyl phosphate + G00008 (R06264, EC 2.4.1.256). Catalysed by alpha-1,2-glucosyltransferase: 112727758, 112747851.

[N-glycan precursor trimming (module M00073, complete in this genome)]
Step 1: (Glc)3 (GlcNAc)2 (Man)9 (Asn)1 => (Glc)2 (GlcNAc)2 (Man)9 (Asn)1. H2O + G00009 <=> beta-D-Glucose + G00171 (R05979, EC 3.2.1.106). Catalysed by mannosyl-oligosaccharide glucosidase: 112734839, 112792583.
Step 2: (Glc)2 (GlcNAc)2 (Man)9 (Asn)1 => (Glc)1 (GlcNAc)2 (Man)9 (Asn)1. H2O + G00171 <=> D-Glucose + G00010 (R05980, EC 3.2.1.207). Catalysed by mannosyl-oligosaccharide alpha-1,3-glucosidase: 112707962, 112772087.
Step 3: (Glc)1 (GlcNAc)2 (Man)9 (Asn)1 => (GlcNAc)2 (Man)9 (Asn)1. H2O + G00010 <=> D-Glucose + G00011 (R05981, EC 3.2.1.207). Catalysed by mannosyl-oligosaccharide alpha-1,3-glucosidase: 112707962, 112772087.
Step 4: (GlcNAc)2 (Man)9 (Asn)1 => (GlcNAc)2 (Man)8 (Asn)1. H2O + G00011 <=> D-Mannose + G10694 (R06722, EC 3.2.1.209). Catalysed by endoplasmic reticulum Man9GlcNAc2 1,2-alpha-mannosidase: 112714314, 112785361.
Step 5: (GlcNAc)2 (Man)8 (Asn)1 => (GlcNAc)2 (Man)5 (Asn)1. G10694 + 3 H2O <=> G00012 + 3 D-Mannose (R12479, EC 3.2.1.113). Catalysed by mannosyl-oligosaccharide alpha-1,2-mannosidase: 112697483, 112709676, 112722161, 112775212.

[Further reactions]
- (GlcNAc)3 (Man)5 (Asn)1 => (GlcNAc)3 (Man)3 (Asn)1. G00013 + 2 H2O <=> G00014 + 2 alpha-D-Mannose (R05984, EC 3.2.1.114). Catalysed by alpha-mannosidase II: 112716315, 112784225.
- (GlcNAc)3 (Man)3 (Asn)1 => (GlcNAc)4 (Man)3 (Asn)1. UDP-N-acetyl-D-glucosamine + G00014 <=> UDP + G00015 (R05985, EC 2.4.1.143). Catalysed by alpha-1,6-mannosyl-glycoprotein beta-1,2-N-acetylglucosaminyltransferase: 112737653, 112789783.
- (GlcNAc)4 (Man)3 (Asn)1 => (GlcNAc)5 (Man)3 (Asn)1. UDP-N-acetyl-D-glucosamine + G00015 <=> UDP + G00019 (R05986, EC 2.4.1.144). Catalysed by beta-1,4-mannosyl-glycoprotein beta-1,4-N-acetylglucosaminyltransferase: 112697289, 112701793, 112723299, 112734357, 112751431, 112755189, 112792180, 112801920.
- (Glc)3 (GlcNAc)2 (Man)9 (PP-Dol)1 + Protein asparagine => Dolichyl diphosphate + (Glc)3 (GlcNAc)2 (Man)9 (Asn)1. Protein asparagine + G00008 <=> Dolichyl diphosphate + G00009 (R05976, EC 2.4.99.18). Catalysed by dolichyl-diphosphooligosaccharide---protein glycosyltransferase: 112740902, 112751500, 112751502, 112795620, 112801869; dolichyl-diphosphooligosaccharide---protein glycosyltransferase subunit 1 (ribophorin I): 112705734, 112712607; dolichyl-diphosphooligosaccharide---protein glycosyltransferase subunit DAD1/OST2: 112764725; dolichyl-diphosphooligosaccharide---protein glycosyltransferase subunit MAGT1/TUSC3: 112711850, 112775341; oligosaccharyltransferase complex subunit OSTC: 112790325; transmembrane protein 258: 112723633; dolichyl-diphosphooligosaccharide--protein glycosyltransferase subunit KCP2: 112706029.
- Dolichol => Dolichyl phosphate. CTP + Dolichol <=> CDP + Dolichyl phosphate (R01018, EC 2.7.1.108). Catalysed by dolichol kinase: 112736458, 112785548.
- GDP-mannose + Dolichyl phosphate => Dolichyl phosphate D-mannose. GDP-mannose + Dolichyl phosphate <=> GDP + Dolichyl phosphate D-mannose (R01009, EC 2.4.1.83). Catalysed by dolichol-phosphate mannosyltransferase: 112710733, 112733578, 112777186, 112791543; dolichol-phosphate mannosyltransferase subunit 3: 112697392.
- (GlcNAc)2 (Man)5 (Asn)1 => (GlcNAc)3 (Man)5 (Asn)1. UDP-N-acetyl-D-glucosamine + G00012 <=> UDP + G00013 (R05983, EC 2.4.1.101). Catalysed by alpha-1,3-mannosyl-glycoprotein beta-1,2-N-acetylglucosaminyltransferase: 112720243, 112790155.
- Dolichyl diphosphate => Dolichyl phosphate. Dolichyl diphosphate + H2O <=> Dolichyl phosphate + Orthophosphate (R01004, EC 3.6.1.43). Catalysed by dolichyldiphosphatase: 112761127, 140177227.
- Polyprenol => Dolichol. Dolichol + NADP+ <=> Polyprenol + NADPH + H+ (R12299, EC 1.3.1.94). Catalysed by 3-oxo-5-alpha-steroid 4-dehydrogenase 3 / polyprenol reductase: 112726933, 112729143, 112771455, 112789130, 140172822.
- Polyprenol => ditrans,polycis-Polyprenal. Polyprenol + NAD+ <=> ditrans,polycis-Polyprenal + NADH + H+ (R13402, EC 1.1.1.441). Catalysed by polyprenol dehydrogenase [NAD(P)H]: 112728583, 112756633.
- ditrans,polycis-Polyprenal => Dolichal. Dolichal + NADP+ <=> ditrans,polycis-Polyprenal + NADPH + H+ (R13444, EC 1.3.1.94). Catalysed by 3-oxo-5-alpha-steroid 4-dehydrogenase 3 / polyprenol reductase: 112726933, 112729143, 112771455, 112789130, 140172822.
- Dolichal => Dolichol. Dolichol + NADP+ <=> Dolichal + NADPH + H+ (R13403, EC 1.1.1.441). Catalysed by polyprenol dehydrogenase [NAD(P)H]: 112728583, 112756633.

[Interactions and regulation (reference wiring, genes placed by orthology)]
- 112714314 [MAN1B]/112785361 [MAN1B] is linked to 112697483 [MAN1A_C] group (112697483 [MAN1A_C], 112709676 [MAN1A_C], 112722161 [MAN1A_C], 112775212 [MAN1A_C]) (relation type not given).
- 112697483 [MAN1A_C] group is linked to 112720243 [MGAT1]/112790155 [MGAT1] (relation type not given).

[Modules complete in this genome]
- N-glycan precursor biosynthesis (M00055)
- N-glycosylation by oligosaccharyltransferase (M00072)
- N-glycan precursor trimming (M00073)
